# PCDHGA4
Organism: Sus scrofa

Receptors in cell-cell communication lists:
PCDHGA4: listed by ConnectomeDB2025; inferred from the human pair; PMID 25171406